MapMan bin: Protein modification > phosphorylation > protein aspartate phosphatase superfamily > phosphatase (EYA)
Species: Carica papaya
Database: MapMan bin assignment (PLAZA 5.0)
Identifier: 18.4.26.2
Parent bin: Protein modification > phosphorylation > protein aspartate phosphatase superfamily

Genes assigned to this bin (1):
- Cpa.g.sc71.65
